Organism: Coprococcus hominis (ex Arizal et al. 2022). Proteins placed by automatic annotation (unreviewed entries).

Sub-pathway: phenylpyruvate from prephenate
Step 1 of 1: prephenate dehydratase (EC 4.2.1.51). Genes: H9Q76_10120 (A0A7G9FRA1)
  prephenate + H(+) = 3-phenylpyruvate + CO2 + H2O [RHEA:21648]

Pathway: L-phenylalanine biosynthesis (amino-acid biosynthesis) in Coprococcus hominis (ex Arizal et al. 2022).
